Lysine biosynthesis in unclassified Porphyromonas (metagenomic species pangenome msp_1215)
Subsystem of Gut microbiome atlas model msp_1215, a genome-scale metabolic model of unclassified Porphyromonas (metagenomic species pangenome msp_1215). It holds 11 reactions.
The model file names no subsystems; reactions are grouped by the subsystem or pathway that their identifiers have in BiGG, VMH, KEGG or MetaCyc, so a group may be only a fragment of its pathway.

- H2O + N-acetyl-LL-2,6-diaminopimelate -> Acetate + LL-2,6-Diaminopimelate in the cytosol. N6-Acetyl-LL-2,6-diaminoheptanedioate amidohydrolase (EC 3.5.1.47), no gene assigned.
- H2O + N-Succinyl-L-2,6-diaminopimelate <-> Succinate + LL-2,6-Diaminopimelate in the cytosol. N-Succinyl-LL-2,6-diaminoheptanedioate amidohydrolase (EC 3.5.1.18), no gene assigned.
- LL-2,6-Diaminopimelate <-> meso-2,6-Diaminopimelate in the cytosol. LL-2,6-Diaminoheptanedioate 2-epimerase (EC 5.1.1.7), no gene assigned.
- H+ + meso-2,6-Diaminopimelate -> CO2 + L-Lysine in the cytosol. meso-2,6-Diaminoheptanedioate carboxy-lyase (EC 4.1.1.20), no gene assigned.
- H2O + NADP + meso-2,6-Diaminopimelate <-> NADPH + NH3 + H+ + L-2-Amino-6-oxopimelate in the cytosol. meso-2,6-diaminoheptanedioate:NADP+ oxidoreductase (deaminating) (EC 1.4.1.16), no gene assigned.
- ATP + meso-2,6-Diaminopimelate + UDP-N-acetylmuramoyl-L-alanyl-D-glutamate -> ADP + Phosphate + H+ + UDP-N-acetylmuramoyl-L-alanyl-D-gamma-glutamyl-meso-2-6-diaminopimelate in the cytosol. UDP-N-acetylmuramoyl-L-alanyl-D-glutamate:meso-2,6- (EC 6.3.2.13), no gene assigned.
- ATP + Ala-Ala + UDP-N-acetylmuramoyl-L-alanyl-D-gamma-glutamyl-meso-2-6-diaminopimelate -> ADP + Phosphate + H+ + UDP-N-acetylmuramoyl-L-alanyl-D-glutamyl-6-carboxy-L-lysyl-D-alanyl- D-alanine in the cytosol. UDP-N-acetylmuramoyl-L-alanyl-D-glutamyl-meso-2,6- (EC 6.3.2.10, 6.3.2.15), no gene assigned.
- NAD + tetrahydrodipicolinate <-> NADH + H+ + Dihydrodipicolinate in the cytosol. 2,3,4,5-Tetrahydrodipicolinate:NAD+ oxidoreductase (EC 1.3.1.26), no gene assigned.
- NADP + tetrahydrodipicolinate <-> NADPH + H+ + Dihydrodipicolinate in the cytosol. 2,3,4,5-Tetrahydrodipicolinate:NADP+ oxidoreductase (EC 1.3.1.26), no gene assigned.
- H2O + Acetyl-CoA + tetrahydrodipicolinate <-> CoA + L-2-Acetamido-6-oxopimelate in the cytosol. Acetyl-CoA:L-2,3,4,5-tetrahydrodipicolinate N2-acetyltransferase (EC 2.3.1.89), no gene assigned.
- 2-Oxoglutarate + N-acetyl-LL-2,6-diaminopimelate <-> L-Glutamate + L-2-Acetamido-6-oxopimelate in the cytosol. Acetyl-L,L-diaminopimelate aminotransferase (EC 2.6.1.-), no gene assigned.